One subsystem of AGORA2 Anaerovorax odorimutans DSM 5092, a genome-scale metabolic model of Anaerovorax odorimutans DSM 5092, version 2.01: 16 reactions and 11 genes.

1. L-aspartate oxidase, EC 1.4.3.16
   L-aspartate + H2O + O2 => Hydrogen peroxide + Ammonium + Oxaloacetate  (cytosol)
   Genes: K292_RS0113815

2. L-aspartate oxidase, EC 1.4.3.16
   L-aspartate + Fumarate => H+ + Iminoaspartate + Succinate  (cytosol)

3. quinolinate synthase, EC 4.1.99.-
   Dihydroxyacetone phosphate + Iminoaspartate => 2 H2O + phosphate + quinolinate(2-)  (cytosol)
   Genes: K292_RS0113810

4. Nicotinate-Nucleotide Diphosphorylase (Carboxylating), EC 2.4.2.19
   2 H+ + 5-Phospho-alpha-D-ribose 1-diphosphate + quinolinate(2-) => CO2 + Nicotinate D-ribonucleotide + Diphosphate  (cytosol)
   Genes: K292_RS0113820

5. Nicotinate-Nucleotide Adenylyltransferase, EC 2.7.7.1, 2.7.7.18
   ATP + H+ + Nicotinate D-ribonucleotide => Deamino-NAD+ + Diphosphate  (cytosol)
   Genes: K292_RS0109590

6. NAD synthase (nh3), EC 6.3.1.5, 6.3.5.1
   ATP + Deamino-NAD+ + Ammonium => AMP + H+ + NAD+ + Diphosphate  (cytosol)
   Genes: K292_RS0106700

7. NAD Synthase (Glutamine-Hydrolysing), EC 6.3.5.1
   ATP + Deamino-NAD+ + L-glutamine + H2O => AMP + L-glutamate + H+ + NAD+ + Diphosphate  (cytosol)
   Genes: K292_RS0106700

8. Nicotinate-nucleotide dimethylbenzimidazole phosphoribosyltransferase, EC 2.4.2.21
   5,6-Dimethylbenzimidazole + Nicotinate D-ribonucleotide => N1-(5-Phospho-alpha-D-ribosyl)-5,6-dimethylbenzimidazole + H+ + Nicotinate  (cytosol)

9. NAPRTase, EC 2.4.2.11
   H+ + Nicotinate + 5-Phospho-alpha-D-ribose 1-diphosphate => Nicotinate D-ribonucleotide + Diphosphate  (cytosol)
   Genes: K292_RS0104030

10. Nicotinate D-Ribonucleotide Phosphohydrolase, EC 3.1.3.-, 3.1.3.5
   H2O + Nicotinate D-ribonucleotide => Nicotinate D-ribonucleoside + phosphate  (cytosol)
   Genes: K292_RS0107760

11. nucleotide phosphatase, EC 2.4.2.1
   H+ + Nicotinate + alpha-D-Ribose 1-phosphate <=> Nicotinate D-ribonucleoside + phosphate  (cytosol)
   Genes: K292_RS0103820 or K292_RS0107755

12. L-aspartate oxidase, EC 1.4.3.16
   L-aspartate + O2 => Hydrogen peroxide + H+ + Iminoaspartate  (cytosol)
   Genes: K292_RS0113815

13. NAD Kinase, EC 2.7.1.23
   ATP + NAD+ => ADP + H+ + NADP+  (cytosol)
   Genes: K292_RS0111600

14. NAD kinase (dTTP), EC 2.7.1.23
   dTTP + NAD+ => dTDP + H+ + NADP+  (cytosol)
   Genes: K292_RS0111600

15. Purine-Nucleoside Phosphorylase, EC 2.4.2.-, 2.4.2.1
   phosphate + N-Ribosylnicotinamide <=> H+ + Nicotinamide + alpha-D-Ribose 1-phosphate  (cytosol)
   Genes: K292_RS0103820 or K292_RS0107755

16. nicotinamidase, EC 3.5.1.19
   H2O + Nicotinamide => Nicotinate + Ammonium  (cytosol)
   Genes: K292_RS0103540

Genes: K292_RS0113815, K292_RS0111600, K292_RS0106700, K292_RS0104030, K292_RS0103540, K292_RS0109590, K292_RS0113820, K292_RS0103820, K292_RS0107755, K292_RS0107760, K292_RS0113810

Subsystem: NAD metabolism